A KEGG organism pathway
Organism: Desulfomonile tiedjei (Prokaryotes > Bacteria > Thermodesulfobacteriota > Desulfomonile)
Genes are placed on KEGG's reference pathway by orthology. The organism may not use every step.

[Reactions]
- UDP-glucose <=> UDP-glucuronate. UDP-glucose + H2O + 2 NAD+ <=> UDP-glucuronate + 2 NADH + 2 H+ (R00286, EC 1.1.1.22). Catalysed by UDPglucose 6-dehydrogenase: Desti_0377.
- Xylitol <=> D-Xylulose. Xylitol + NAD+ <=> D-Xylulose + NADH + H+ (R01896, EC 1.1.1.14). Catalysed by L-iditol 2-dehydrogenase: Desti_0486.
- D-Glucose 1-phosphate => UDP-glucose. UTP + D-Glucose 1-phosphate <=> Diphosphate + UDP-glucose (R00289, EC 2.7.7.9). Catalysed by UTP--glucose-1-phosphate uridylyltransferase: Desti_1264.
- D-Altronate => 2-Dehydro-3-deoxy-D-gluconate. D-Altronate <=> 2-Dehydro-3-deoxy-D-gluconate + H2O (R01540, EC 4.2.1.7). Catalysed by altronate dehydratase small subunit: Desti_4924; altronate dehydratase large subunit: Desti_4923.
- L-Gulonate <=> D-Fructuronate. L-Gulonate + NAD+ <=> D-Fructuronate + NADH + H+ (R10848, EC 1.1.1.380). Catalysed by L-gulonate 5-dehydrogenase: Desti_0094.
- 4-Deoxy-L-threo-hex-4-enopyranuronate <=> 5-Dehydro-4-deoxy-D-glucuronate (R13196, EC 4.2.99.25). Catalysed by unsaturated pyranuronate lyase: Desti_2282.
- 2-Dehydro-3-deoxy-D-gluconate <=> (4S)-4,6-Dihydroxy-2,5-dioxohexanoate. 2-Dehydro-3-deoxy-D-gluconate + NAD+ <=> (4S)-4,6-Dihydroxy-2,5-dioxohexanoate + NADH + H+ (R01542, EC 1.1.1.127). Catalysed by 2-dehydro-3-deoxy-D-gluconate 5-dehydrogenase: Desti_1996.
- D-Ribulose 5-phosphate <=> D-Xylulose 5-phosphate (R01529, EC 5.1.3.1). Catalysed by ribulose-phosphate 3-epimerase: Desti_3815.
- D-Ribulose <=> D-Ribulose 5-phosphate. ATP + D-Ribulose <=> ADP + D-Ribulose 5-phosphate (R01526, EC 2.7.1.47). Catalysed by D-ribulokinase: Desti_0625.

This pathway is Pentose and glucuronate interconversions - Desulfomonile tiedjei.
KEGG pathway dti00040
Class: Metabolism > Carbohydrate metabolism
